Phosphatidylethanolamine Biosynthesis PE(5-iso PGF2VI/18:0) (SMP0127620, PW129239)

Organism: Homo sapiens
Category: Metabolite Pathway / Metabolic

Description
Phosphatidylethanolamines (PE) are a class of phospholipids that incorporate a phosphoric acid headgroup into a diacylglycerol backbone. They are the second most abundant phospholipid in eukaryotic cell membranes, and contrary to phosphatidylcholine, it is concentrated with phosphatidylserine in the cell membrane's inner leaflet. In Homo sapiens, there exist two phosphatidylethanolamine biosynthesis pathways. In the visualization, all enzymes that are dark green in colour are membrane-localized. The first pathway synthesizes phosphatidylethanolamine from ethanolamine via the Kennedy pathway. First, the cytosol-localized enzyme choline/ethanolamine kinase catalyzes the conversion of choline into phosphocholine. Second, choline-phosphate cytidylyltransferase, localized to the endoplasmic reticulum membrane, catalyzes the conversion of phosphocholine to CDP-choline. Last, choline/ethanolaminephosphotransferase catalyzes phosphatidylcholine biosynthesis from CDP-choline. It requires either magnesium or manganese ions as cofactors. Phosphatidylethanolamine is also synthesized from phosphatidylserine at the mitochondrial inner membrane by phosphatidylserine decarboxylase. Phosphatidylserine, itself, is synthesized using a base-exchange reaction with phosphatidylcholine. This reaction is catalyzed by phosphatidylserine synthase which is located in the endoplasmic reticulum membrane.

Reactions among these elements
1. Ethanolamine + Adenosine triphosphate => O-Phosphoethanolamine + Adenosine diphosphate + Hydrogen Ion; catalyst: Choline/ethanolamine kinase (CHKA)
2. Cytidine triphosphate + O-Phosphoethanolamine => Pyrophosphate + CDP-ethanolamine; catalyst: Ethanolamine-phosphate cytidylyltransferase (PCYT2)

Proteins
Choline/ethanolamine kinase (CHKB, Q9Y259); Ethanolamine-phosphate cytidylyltransferase (PCYT2, Q99447); PhosphatidylSerine SYnthase; Choline/EthanolaminePhosphoTransferase

Genes in the diagram
CHKA, PTDSS1, PISD, CEPT1

Compounds and other labels in the diagram
Adenosine diphosphate; Adenosine triphosphate; Carbon dioxide; CDP-ethanolamine; Choline; Cytidine monophosphate; Cytidine triphosphate; Ethanolamine; Hydrogen Ion; L-Serine; O-Phosphoethanolamine; Phosphatidylcholine; Pyrophosphate

References
PMID 22791820, PMID 10893425, PMID 19915674, PMID 1618328, PMID 16554811, PMID 15489334, PMID 9083101, PMID 14702039